5-phospho-alpha-D-ribose 1-diphosphate biosynthesis in Candidatus Tokpelaia hoelldobleri

Class: Metabolic intermediate biosynthesis. Proteins placed by automatic annotation (unreviewed entries).

Sub-pathway: 5-phospho-alpha-D-ribose 1-diphosphate from D-ribose 5-phosphate (route I)
Step 1 of 1: ribose-phosphate diphosphokinase (EC 2.7.6.1). Genes: prs (BHV28_12030, A0A1U9JVJ6)
  D-ribose 5-phosphate + ATP = 5-phospho-alpha-D-ribose 1-diphosphate + AMP + H(+) [RHEA:15609]
